A KEGG organism pathway
Organism: Natrinema sp. J7-2 (Prokaryotes > Archaea > Methanobacteriota > Natrinema)
Projected from a reference pathway through KEGG orthologs, so not all of it need apply to this organism.
Only part of this genome's gene assignments is listed here.

## Reaction sequence 1
Step 1: D-Glucose 1-phosphate => dTDP-glucose. dTTP + D-Glucose 1-phosphate <=> Diphosphate + dTDP-glucose (R02328, EC 2.7.7.24). Catalysed by glucose-1-phosphate thymidylyltransferase: NJ7G_1505, NJ7G_1731, NJ7G_3917, NJ7G_4096; UDP-N-acetylglucosamine diphosphorylase / glucose-1-phosphate thymidylyltransferase / UDP-N-acetylgalactosamine diphosphorylase / glucosamine-1-phosphate N-acetyltransferase / galactosamine-1-phosphate N-acetyltransferase: NJ7G_3629.
Step 2: dTDP-glucose => dTDP-4-oxo-6-deoxy-D-glucose. dTDP-glucose <=> dTDP-4-oxo-6-deoxy-D-glucose + H2O (R06513, EC 4.2.1.46). Catalysed by dTDP-glucose 4,6-dehydratase: NJ7G_0138.
Step 3: dTDP-4-oxo-6-deoxy-D-glucose <=> dTDP-4-dehydro-beta-L-rhamnose (R06514, EC 5.1.3.13). Catalysed by dTDP-4-dehydrorhamnose 3,5-epimerase: NJ7G_3918.
Step 4: dTDP-4-dehydro-beta-L-rhamnose => dTDP-L-rhamnose. dTDP-L-rhamnose + NADP+ <=> dTDP-4-dehydro-beta-L-rhamnose + NADPH + H+ (R02777, EC 1.1.1.133). Catalysed by dTDP-4-dehydrorhamnose reductase: NJ7G_3920.

## Reaction sequence 2
Step 1: UDP-N-acetyl-alpha-D-glucosamine <=> UDP-N-acetyl-D-mannosamine (R00420, EC 5.1.3.14). Catalysed by UDP-N-acetylglucosamine 2-epimerase (non-hydrolysing): NJ7G_0139.
Step 2: UDP-N-acetyl-D-mannosamine => UDP-N-acetyl-D-mannosaminouronate. UDP-N-acetyl-D-mannosamine + 2 NAD+ + H2O <=> UDP-N-acetyl-D-mannosaminouronate + 2 NADH + 2 H+ (R03317, EC 1.1.1.336). Catalysed by UDP-N-acetyl-D-mannosaminuronic acid dehydrogenase: NJ7G_0137, NJ7G_1382.

## Reaction sequence 3 (genes listed for only part of it)
Step 1: UDP-N-acetyl-alpha-D-glucosamine => UDP-N-acetyl-2-amino-2-deoxy-D-glucuronate. UDP-N-acetyl-alpha-D-glucosamine + 2 NAD+ + H2O <=> UDP-N-acetyl-2-amino-2-deoxy-D-glucuronate + 2 NADH + 2 H+ (R00421, EC 1.1.1.136). Catalysed by UDP-N-acetyl-D-glucosamine/UDP-N-acetyl-D-galactosamine dehydrogenase: NJ7G_3708.
Step 2: UDP-N-acetyl-2-amino-2-deoxy-D-glucuronate <=> UDP-N-acetyl-D-galactosaminuronic acid. Reaction R08706.
Step 3: From the substrate of step 1: UDP-N-acetyl-alpha-D-glucosamine => UDP-N-acetyl-D-galactosamine. Reaction R00418.
Step 4: UDP-N-acetyl-D-galactosamine => UDP-N-acetyl-D-galactosaminuronic acid. UDP-N-acetyl-D-galactosamine + 2 NAD+ + H2O <=> UDP-N-acetyl-D-galactosaminuronic acid + 2 NADH + 2 H+ (R06894, EC 1.1.1.-). Catalysed by UDP-N-acetyl-D-glucosamine/UDP-N-acetyl-D-galactosamine dehydrogenase: NJ7G_3708.

## Further reactions
- UDP-glucose => UDP-glucuronate. UDP-glucose + H2O + 2 NAD+ <=> UDP-glucuronate + 2 NADH + 2 H+ (R00286, EC 1.1.1.22). Catalysed by UDPglucose 6-dehydrogenase: NJ7G_1732.
- CDP-4-dehydro-6-deoxy-D-glucose => CDP-4-dehydro-3,6-dideoxy-D-glucose. CDP-4-dehydro-3,6-dideoxy-D-glucose + NAD+ + H2O <=> CDP-4-dehydro-6-deoxy-D-glucose + NADH + H+ (R03391, EC 1.17.1.1). Catalysed by CDP-4-dehydro-6-deoxyglucose reductase, E1: NJ7G_3919.
- CDP-4-dehydro-6-deoxy-D-glucose => CDP-4-dehydro-3,6-dideoxy-D-glucose. CDP-4-dehydro-3,6-dideoxy-D-glucose + NADP+ + H2O <=> CDP-4-dehydro-6-deoxy-D-glucose + NADPH + H+ (R03392, EC 1.17.1.1). Catalysed by CDP-4-dehydro-6-deoxyglucose reductase, E1: NJ7G_3919.
- GDP-4-dehydro-6-deoxy-D-mannose => GDP-4-amino-4,6-dideoxy-alpha-D-mannose. GDP-4-amino-4,6-dideoxy-alpha-D-mannose + 2-Oxoglutarate <=> GDP-4-dehydro-6-deoxy-D-mannose + L-Glutamate (R10460, EC 2.6.1.102). Catalysed by perosamine synthetase: NJ7G_1380.
- N-Acetyl-alpha-D-glucosamine 1-phosphate => UDP-N-acetyl-alpha-D-glucosamine. UTP + N-Acetyl-alpha-D-glucosamine 1-phosphate <=> Diphosphate + UDP-N-acetyl-alpha-D-glucosamine (R00416, EC 2.7.7.23). Catalysed by UDP-N-acetylglucosamine diphosphorylase / glucose-1-phosphate thymidylyltransferase / UDP-N-acetylgalactosamine diphosphorylase / glucosamine-1-phosphate N-acetyltransferase / galactosamine-1-phosphate N-acetyltransferase: NJ7G_3629.

The pathway described above: O-Antigen nucleotide sugar biosynthesis - Natrinema sp. J7-2
KEGG pathway nat00541
Class: Metabolism > Glycan biosynthesis and metabolism

## Modules complete in this genome
- dTDP-L-Rha biosynthesis, Glc-1P => dTDP-L-Rha (M00793)
- UDP-ManNAcA biosynthesis, UDP-GlcNAc => UDP-ManNAcA (M01014)
